Pathway: Glycerophospholipid metabolism - Halobacteriovorax marinus
KEGG pathway bmx00564
Organism: Halobacteriovorax marinus (Prokaryotes > Bacteria > Bdellovibrionota > Halobacteriovorax)
Genes are placed on KEGG's reference pathway by orthology. The organism may not use every step.
Class: Metabolism > Lipid metabolism

[Phosphatidylethanolamine (PE) biosynthesis, PA => PS => PE (module M00093, complete in this genome)]
1. Phosphatidate => CDP-diacylglycerol. CTP + Phosphatidate <=> Diphosphate + CDP-diacylglycerol (R01799, EC 2.7.7.41). Catalysed by phosphatidate cytidylyltransferase: cdsA (BMS_0234), BMS_0478.
2. CDP-diacylglycerol => Phosphatidylserine. CDP-diacylglycerol + L-Serine <=> CMP + Phosphatidylserine (R01800, EC 2.7.8.8). Catalysed by CDP-diacylglycerol---serine O-phosphatidyltransferase: pssA (BMS_0238).
3. Phosphatidylserine => Phosphatidylethanolamine. Phosphatidylserine <=> Phosphatidylethanolamine + CO2 (R02055, EC 4.1.1.65). Catalysed by phosphatidylserine decarboxylase: psd (BMS_0305).

[Further reactions]
* sn-Glycero-3-phosphocholine => sn-Glycerol 3-phosphate + Choline. sn-Glycero-3-phosphocholine + H2O <=> Choline + sn-Glycerol 3-phosphate (R01030, EC 3.1.4.46). Catalysed by glycerophosphoryl diester phosphodiesterase: BMS_1363, BMS_2079.
* sn-Glycerol 3-phosphate <=> Glycerone phosphate. sn-Glycerol 3-phosphate + NAD+ <=> Glycerone phosphate + NADH + H+ (R00842, EC 1.1.1.94). Catalysed by glycerol-3-phosphate dehydrogenase (NAD(P)+): gpsA (BMS_2528).
* 1-Acyl-sn-glycerol 3-phosphate => Phosphatidate. Phosphatidate + CoA <=> 1-Acyl-sn-glycerol 3-phosphate + Acyl-CoA (R02241, EC 2.3.1.51). Catalysed by 1-acyl-sn-glycerol-3-phosphate acyltransferase: BMS_1700.
* sn-Glycerol 3-phosphate <=> Glycerone phosphate. sn-Glycerol 3-phosphate + NADP+ <=> Glycerone phosphate + NADPH + H+ (R00844, EC 1.1.1.94). Catalysed by glycerol-3-phosphate dehydrogenase (NAD(P)+): gpsA.
* sn-Glycerol 3-phosphate <=> Glycerone phosphate. sn-Glycerol 3-phosphate + FAD <=> Glycerone phosphate + FADH2 (R00848, EC 1.1.5.3). Catalysed by glycerol-3-phosphate dehydrogenase: BMS_1490.
* sn-Glycerol 3-phosphate => 1-Acyl-sn-glycerol 3-phosphate. sn-Glycerol 3-phosphate + Acyl-CoA <=> 1-Acyl-sn-glycerol 3-phosphate + CoA (R00851, EC 2.3.1.15). Catalysed by glycerol-3-phosphate O-acyltransferase: BMS_2033.
* sn-Glycerol 3-phosphate => CDP-glycerol. CTP + sn-Glycerol 3-phosphate <=> Diphosphate + CDP-glycerol (R00856, EC 2.7.7.39). Catalysed by glycerol-3-phosphate cytidylyltransferase: tagD (BMS_0350).
* sn-Glycero-3-phosphoethanolamine => Ethanolamine + sn-Glycerol 3-phosphate. sn-Glycero-3-phosphoethanolamine + H2O <=> Ethanolamine + sn-Glycerol 3-phosphate (R01470, EC 3.1.4.46). Catalysed by glycerophosphoryl diester phosphodiesterase: BMS_1363, BMS_2079.
* Phosphatidylglycerophosphate => Phosphatidylglycerol. Phosphatidylglycerophosphate + H2O <=> Phosphatidylglycerol + Orthophosphate (R02029, EC 3.1.3.27). Catalysed by phosphatidylglycerophosphatase A: pgpA (BMS_0156).
* Phosphatidylglycerol => Cardiolipin. Phosphatidylglycerol + Phosphatidylethanolamine <=> Cardiolipin + Ethanolamine (R11062, EC 2.7.8.-). Catalysed by cardiolipin synthase C: BMS_0960, BMS_1290, BMS_2138.

[Compounds on the reference map, across all species]
Acyl-CoA; Acetaldehyde; sn-Glycerol 3-phosphate; Glycerone phosphate; Choline; Phosphatidylcholine; Ethanolamine; CDP-diacylglycerol; CDP-choline; Phosphatidylglycerol; Ethanolamine phosphate; Phosphatidylethanolamine; Phosphatidate; CDP-glycerol; CDP-ethanolamine; Choline phosphate; sn-Glycerol 1-phosphate; 1,2-Diacyl-sn-glycerol; sn-Glycero-3-phosphocholine; 1-Acyl-sn-glycerol 3-phosphate; 1-Phosphatidyl-D-myo-inositol; N-Methylethanolamine phosphate; sn-Glycero-3-phosphoethanolamine; Phosphatidyl-N-methylethanolamine; Acetylcholine; Phosphatidylserine; Acylglycerone phosphate; 1-Acylglycerophosphoinositol; L-Serine-phosphoethanolamine; Phosphatidylglycerophosphate; 2-Acyl-sn-glycerol 3-phosphate; 1-Acyl-sn-glycero-3-phosphocholine; 2-Acyl-sn-glycero-3-phosphocholine; Phosphatidyl-N-dimethylethanolamine; 1-Acyl-sn-glycero-3-phosphoethanolamine; 3-(O-Geranylgeranyl)-sn-glycerol 1-phosphate; 2,3-Bis-(O-geranylgeranyl)-sn-glycerol 1-phosphate; 2-Acyl-sn-glycero-3-phosphoethanolamine; 2-Acyl-sn-glycero-3-phosphoserine; Aminoacyl-phosphatidylglycerol; Cardiolipin; Triethanolamine; Diethanolamine; Phosphodimethylethanolamine; CDP-2,3-bis-(O-geranylgeranyl)-sn-glycerol; 1-Acyl-sn-glycero-3-phosphoserine; 1-Acyl-sn-glycero-3-phosphoglycerol; Monolysocardiolipin; Diacylglycerylhomoserine; Diacylglyceryl-N,N,N-trimethylhomoserine; 2,3-Bis-(O-geranylgeranyl)-sn-glycero-1-phospho-L-serine; 2,3-Bis-(O-phytanyl)-sn-glycerol 1-phosphate

[Modules complete in this genome]
* Phosphatidylethanolamine (PE) biosynthesis, PA => PS => PE (M00093)
